One subsystem of Gut microbiome atlas model msp_1173c, a genome-scale metabolic model of unclassified Oscillospiraceae (metagenomic species pangenome msp_1173c): 3 reactions.
The model file names no subsystems; reactions are grouped by the subsystem or pathway that their identifiers have in BiGG, VMH, KEGG or MetaCyc, so a group may be only a fragment of its pathway.

reaction | equation | compartment | EC | gene rule | PMID
rxn07573 | NADPH + H+ + 3-Oxostearoyl-CoA → NADP + 3-Hydroxystearoyl-CoA | cytosol | 1.1.1.- | - | -
rxn07724 | FADH2 + (2E,6Z,9Z,12Z,15Z,18Z,21Z)-Tetracosahepta-2,6,9,12,15,18,21-enoyl- CoA → FAD + (6Z,9Z,12Z,15Z,18Z,21Z)-Tetracosahexaenoyl-CoA | cytosol | 1.3.3.6 | - | -
rxn07740 | FADH2 + (2E,6Z,9Z,12Z,15Z,18Z)-Tetracosahexa-2,6,9,12,15,18-enoyl-CoA → FAD + (6Z,9Z,12Z,15Z,18Z)-Tetracosapentaenoyl-CoA | cytosol | 1.3.3.6 | - | -

Subsystem: Biosynthesis of unsaturated fatty acids